# Lysine degradation - Flavobacterium soyae
KEGG pathway fsf00310
Organism: Flavobacterium soyae (Prokaryotes > Bacteria > Bacteroidota > Flavobacterium)
The steps and any description are KEGG's general ones. This genome's genes are matched to them by orthology.
Only part of this genome's gene assignments is listed here.
Class: Metabolism > Amino acid metabolism

Reactions:
  Glutaryl-CoA => Crotonoyl-CoA. Glutaryl-CoA + Electron-transferring flavoprotein <=> Crotonoyl-CoA + Reduced electron-transferring flavoprotein + CO2 (R02488, EC 1.3.8.6). Catalysed by glutaryl-CoA dehydrogenase: AABD74_06280.
  Acetoacetyl-CoA => Acetyl-CoA. 2 Acetyl-CoA <=> CoA + Acetoacetyl-CoA (R00238, EC 2.3.1.9). Catalysed by acetyl-CoA C-acetyltransferase: AABD74_14240, AABD74_19880.
  [Dihydrolipoyllysine-residue succinyltransferase] S-glutaryldihydrolipoyllysine => Glutaryl-CoA. Glutaryl-CoA + Enzyme N6-(dihydrolipoyl)lysine <=> CoA + [Dihydrolipoyllysine-residue succinyltransferase] S-glutaryldihydrolipoyllysine (R02571, EC 2.3.1.61). Catalysed by 2-oxoglutarate dehydrogenase E2 component (dihydrolipoamide succinyltransferase): odhB (AABD74_06090), AABD74_21825.
  Enzyme N6-(dihydrolipoyl)lysine => Enzyme N6-(lipoyl)lysine. Enzyme N6-(dihydrolipoyl)lysine + NAD+ <=> Enzyme N6-(lipoyl)lysine + NADH + H+ (R07618, EC 1.8.1.4). Catalysed by dihydrolipoyl dehydrogenase: lpdA (AABD74_11035), lpdA (AABD74_20295).
  4-Trimethylammoniobutanal => 4-Trimethylammoniobutanoate. 4-Trimethylammoniobutanal + NAD+ + H2O <=> 4-Trimethylammoniobutanoate + NADH + H+ (R03283, EC 1.2.1.3). Catalysed by aldehyde dehydrogenase (NAD+): AABD74_20485.
